DDX1
Organism: Homo sapiens

Predicted complexes listed under this subunit:
1. TPR, DDX1 [hu.MAP2]
2. DDX1, RTCB [hu.MAP2]
3. DDX1, TSLIG2 [hu.MAP3]
4. GART, DDX1, RTCB [hu.MAP2]
5. TSLIG3B, DDX1, RTRAF [hu.MAP]
6. TSLIG3B, DDX1, TSLIG2 [hu.MAP3]
7. TSLIG3C, DDX1, TSLIG2 [hu.MAP3]
8. TSLIG3B, DDX1, RTRAF, RTCB [hu.MAP]
9. TSLIG3C, TSLIG3B, DDX1, TSLIG2 [hu.MAP3]
10. GTPBP1, DEK, PDAP1, IFI16, DDX1, RTRAF, RTCB [hu.MAP3]
11. GTPBP1, NEMF, DEK, PDAP1, IFI16, DDX1, RTRAF, RTCB [hu.MAP3]
12. NEMF, DEK, PDAP1, TSLIG3B, YTHDF3, DDX1, RTRAF, RTCB [hu.MAP3]